glycine biosynthesis

Organism: Panicum hallii
Source: PhalliiCyc enzyme list, placed on PMN pathways by enzyme name (computationally predicted pathway/genome database)

Reaction steps:
1. L-glutamate + glyoxylate <=> 2-oxoglutarate + glycine (EC 2.6.1.4; GLYCINE-AMINOTRANSFERASE-RXN)
   enzyme: glycine transaminase, encoded by Pahal.6G255900, Pahal.2G005700
2. glyoxylate + L-serine <=> glycine + hydroxypyruvate (EC 2.6.1.45; SERINE-GLYOXYLATE-AMINOTRANSFERASE-RXN)
   enzyme: serine-glyoxylate aminotransferase, encoded by Pahal.6G255900
3. L-threonine <=> glycine + acetaldehyde (EC 4.1.2.48, 4.1.2.5; THREONINE-ALDOLASE-RXN)
   enzyme: threonine aldolase, encoded by Pahal.7G220100, Pahal.7G220400, Pahal.7G220300
4. L-serine + a tetrahydrofolate <=> glycine + a 5,10-methylenetetrahydrofolate + H2O (EC 2.1.2.1; GLYOHMETRANS-RXN)
   enzyme: 5,10-methylenetetrahydrofolate:glycine hydroxymethyltransferase, encoded by Pahal.5G396300, Pahal.5G072700, Pahal.8G159300, Pahal.3G408800, Pahal.9G095400, Pahal.6G203900

Genes (11): Pahal.6G255900, Pahal.2G005700, Pahal.7G220100, Pahal.7G220400, Pahal.7G220300, Pahal.5G396300, Pahal.5G072700, Pahal.8G159300, Pahal.3G408800, Pahal.9G095400, Pahal.6G203900

Identifier: GLYSYN2-PWY
Pathway class: Glycine Biosynthesis
Linked pathways: L-threonine -> L-threonine biosynthesis; L-serine -> L-serine biosynthesis I
Evidence in the reference record: computational

Summary (from the reference record of this pathway):
In plants, glycine can be generated from at least three routes. One involves serine hydroxymethyltransferase. Serine hydroxymethyltransferase catalyzes a reversible reaction, the interconversion of serine and glycine. The reaction equilibrium slightly favors glycine production. In leaves, during photorespiration when the high concentration of glycine is produced, the reaction is driven towards serine biosynthesis. In roots and other non-photorespiratory tissues, the enzyme more likely contributes to glycine biosynthesis. The Arabidopsis genome has at least five predicted serine hydroxymethyltransferase genes. Two of them have mitochondrial targeting signals, and the other three don't have any organelle targeting signals and probably cytosolic[PMID 10806255]. However, their molecular functions and in vivo roles remain to be characterized. Another route of glycine biosynthesis is via threonine aldolase, which converts threonine to glycine and acetaldehyde. There are two genes in Arabidopsis encoding functional threonine aldolase. Knock-out mutants of THA1 have a 50-fold buildup of threonine and a 50% decrease of glycine content in seedlings. Knock-out mutants of THA2 is lethal. The THA2 mutant can be rescued by overproduction of threonine deaminase, another route of threonine degradation, indicating that over-accumulation of threonine rather than the decrease of glycine causes the lethal phenotype. It also indicates that glycine production via the threonine aldolase route is not essential in Arabidopsis[PMID 17172352]. Glycine can also be produced from glyoxylate by glyoxylate aminotransferase. There are at least two distinct types of glyoxylate aminotransferase activities in plants. One has primarily serine:glyoxylate aminotransferase activity, the other exhibits primarily glutamate:glyoxylate aminotransferase activity. In Arabidopsis, a single gene, AGT1, encodes the former enzyme, whereas two genes AOAT1 (GGAT1) and AOAT2 (GGAT2) are responsible for the later enzyme activity. Mutations of AGT1 or AOAT1 indicate that both genes are important for photorespiration in the peroxisome[PMID 11309139, 12631323].
